Regulon: snap_masked-scaffold02486-abinit-gene-0.18 targets (part 4 of 4)
Species: Castanea mollissima
Database: PlantRegMap

Genes with the motif in their promoter, continued:
g16006 augustus_masked-scaffold00215-abinit-gene-1.6 g25172 maker-scaffold02991-augustus-gene-0.28 maker-scaffold09408-augustus-gene-0.9 maker-scaffold00591-augustus-gene-0.48 g10805 maker-scaffold09021-snap-gene-0.7 g5928 g26439 g38129 maker-scaffold00513-augustus-gene-0.28 g71749 g57167 g840 g31734 g67600 g55288 augustus_masked-scaffold19394-abinit-gene-0.2 maker-scaffold03900-augustus-gene-0.11 g62916 g77796 augustus_masked-scaffold01332-abinit-gene-0.10 maker-scaffold00727-snap-gene-0.45 maker-scaffold09957-snap-gene-0.27
maker-scaffold02558-snap-gene-0.26 g11616 g34707 g72110 g74495 g38287 g50200 augustus_masked-scaffold07580-abinit-gene-0.2 g10224 g46112 g13465 maker-scaffold05662-snap-gene-0.17 g9669 g53540 augustus_masked-scaffold04241-abinit-gene-0.6 maker-scaffold01516-augustus-gene-0.32 g55702 augustus_masked-scaffold07212-abinit-gene-0.2 g23770 maker-scaffold03149-augustus-gene-0.22 g49226 g29204 g1220 augustus_masked-scaffold27697-abinit-gene-0.1 g11798
g66902 g67115 maker-scaffold09560-snap-gene-0.6 snap_masked-scaffold07697-abinit-gene-0.4 maker-scaffold05576-snap-gene-0.22 g9594 maker-scaffold08650-snap-gene-0.13 g130 g36673 g59998 snap_masked-scaffold00479-abinit-gene-1.6 g16032 g57994 maker-scaffold03694-augustus-gene-0.17 maker-scaffold12363-augustus-gene-0.4 g10170 maker-scaffold06373-snap-gene-0.14 g12599 g25738 g46821 g59991 maker-scaffold08946-snap-gene-0.9 g73977 maker-scaffold01537-augustus-gene-0.26 g40640
augustus_masked-scaffold12172-abinit-gene-0.0 g26611 g47807 g46369 maker-scaffold08722-augustus-gene-0.6 g32660 g25330 maker-scaffold05400-snap-gene-0.20 g60686 maker-scaffold09851-augustus-gene-0.12 g45843 g9665 g58579 g16447 g13257 g23264 g50429 augustus_masked-scaffold00955-abinit-gene-0.2 maker-scaffold00436-snap-gene-1.11 g35221 g32330 g24749 maker-scaffold03331-augustus-gene-0.17 augustus_masked-scaffold05029-abinit-gene-0.4 g63855
g29156 maker-scaffold00851-snap-gene-0.49 g2297 maker-scaffold09865-augustus-gene-0.10 g20864 g4075 g64986 maker-scaffold01425-snap-gene-0.55 maker-scaffold09125-augustus-gene-0.12 maker-scaffold04053-snap-gene-0.14 augustus_masked-scaffold09474-abinit-gene-0.0 g9015 g39998 augustus_masked-scaffold02586-abinit-gene-0.8 g55775 g15225 snap_masked-scaffold02678-abinit-gene-0.26 g41057 maker-scaffold02346-snap-gene-0.21 maker-scaffold01044-snap-gene-0.24 g36989 g2367 augustus_masked-scaffold00590-abinit-gene-0.5 g45982 maker-scaffold05160-snap-gene-0.13
g48296 maker-scaffold30966-snap-gene-0.3 g34647 g50131 snap_masked-scaffold03640-abinit-gene-0.12 g34469 maker-scaffold34523-snap-gene-0.2 g18432 g34515 g60672 maker-scaffold04603-augustus-gene-0.23 g13535 g13237 g22509 snap_masked-scaffold01126-abinit-gene-0.19 maker-scaffold22684-snap-gene-0.6 g73156 maker-scaffold03755-augustus-gene-0.21 g38684 g60454 maker-scaffold09066-snap-gene-0.12 maker-scaffold00941-snap-gene-0.37 g65200 g20756 g78415
g17379 g23201 g38325 maker-scaffold18982-snap-gene-0.6 g48234 g56671 g57986 g19118 g66905 maker-scaffold10295-snap-gene-0.10 augustus_masked-scaffold08779-abinit-gene-0.2 maker-scaffold03576-snap-gene-0.15 g25730 g19627 augustus_masked-scaffold00757-abinit-gene-0.20 g64933 g43854 g54358 maker-scaffold03191-snap-gene-0.20 maker-scaffold25550-snap-gene-0.2 g8596 g13840 g53383 g68251 maker-scaffold04994-snap-gene-0.13
augustus_masked-scaffold00295-abinit-gene-0.11 g54697 g24789 g58562 g51503 maker-scaffold00547-snap-gene-0.28 maker-scaffold03214-snap-gene-0.19 snap_masked-scaffold02224-abinit-gene-0.10 snap_masked-scaffold08026-abinit-gene-0.8 g73653 augustus_masked-scaffold03151-abinit-gene-0.0 g1881 maker-scaffold12368-snap-gene-0.5 augustus_masked-scaffold02273-abinit-gene-0.7 g2034 g48317 g37604 g70693 augustus_masked-scaffold02015-abinit-gene-0.4 g25602 g38941 g66288 snap_masked-scaffold04205-abinit-gene-0.9 g58412 g36075
g7110 g32718 snap_masked-scaffold19541-abinit-gene-0.1 g56177 g64416 g9794 g5821 g38180 g523 g42459 g58200 g1526 g64722 g54667 g58503 g42403 g24602 g40770 maker-scaffold22524-snap-gene-0.4 g38379 g74871 g57213 snap_masked-scaffold00910-abinit-gene-0.27 g18491 maker-scaffold07849-augustus-gene-0.10
g71513 g62583 g40008 g4964 g44231 g46504 g38692 g10914 g23216 g39572 snap_masked-scaffold08843-abinit-gene-0.1 g839 g60195 maker-scaffold04336-augustus-gene-0.19 maker-scaffold07377-snap-gene-0.17 g59741 g55965 g22013 g41671 augustus_masked-scaffold00501-abinit-gene-0.3 augustus_masked-scaffold03914-abinit-gene-0.5 g26445 g67483 g21362 augustus_masked-scaffold04298-abinit-gene-0.4
maker-scaffold20055-snap-gene-0.5 maker-scaffold28206-augustus-gene-0.2 g45172 g43343 g17311 g47868 maker-scaffold00010-augustus-gene-1.34 g65816 g36655 snap_masked-scaffold02245-abinit-gene-0.11 g54439 g33037 g6383 g69129 g18055 augustus_masked-scaffold00769-abinit-gene-0.8 snap_masked-scaffold00561-abinit-gene-0.48 augustus_masked-scaffold01362-abinit-gene-0.1 g75800 g25859 augustus_masked-scaffold18352-abinit-gene-0.0 g56452 g56312 g25061 g69216
g33020 maker-scaffold11380-snap-gene-0.9 g11403 g53506 g41056 g36937 g21970 maker-scaffold00439-snap-gene-0.26 g36165 maker-scaffold01651-augustus-gene-0.35 g33899 maker-scaffold06178-augustus-gene-0.12 g11532 maker-scaffold00479-augustus-gene-0.36 g16000 g21996 g57695 g51829 g16414 g2142 g30257 g33170 g11326 g38065 g4732
g65780 augustus_masked-scaffold38275-abinit-gene-0.0 g1015 g2437 g55471 g19058 g58025 g25786 augustus_masked-scaffold01513-abinit-gene-0.0 snap_masked-scaffold00394-abinit-gene-0.26 g27676 g57699 maker-scaffold09760-augustus-gene-0.9 g66109 snap_masked-scaffold03681-abinit-gene-0.11 g57244 maker-scaffold03639-snap-gene-0.23 g20976 maker-scaffold06619-snap-gene-0.10 maker-scaffold01185-augustus-gene-0.30 g54314 g60891 g19383 g35328 g68889
g36227 g62812 maker-scaffold04180-snap-gene-0.10 maker-scaffold00194-augustus-gene-0.38 augustus_masked-scaffold14621-abinit-gene-0.2 g58946 maker-scaffold03281-snap-gene-0.26 augustus_masked-scaffold21270-abinit-gene-0.2 g13119 g27583 g4092 g63876 maker-scaffold05364-augustus-gene-0.7 g20061 maker-scaffold06250-augustus-gene-0.11 maker-scaffold02953-augustus-gene-0.20 g7530 snap_masked-scaffold30193-abinit-gene-0.1 g55587 g63832 g15907 g66678 g19529 maker-scaffold07287-snap-gene-0.6 g29360
g46094 g26741 maker-scaffold16890-augustus-gene-0.1 maker-scaffold01265-augustus-gene-0.32 g44154 g53710 g74271 maker-scaffold28713-snap-gene-0.2 g28030 g25193 g5449 maker-scaffold03122-snap-gene-0.22 g67974 g55197 g33577 maker-scaffold02570-snap-gene-0.22 snap_masked-scaffold16229-abinit-gene-0.1 g24034 maker-scaffold03007-snap-gene-0.23 augustus_masked-scaffold05530-abinit-gene-0.5 maker-scaffold20468-snap-gene-0.4 g69869 maker-scaffold02926-snap-gene-0.28 maker-scaffold00059-augustus-gene-1.42 maker-scaffold12087-augustus-gene-0.4
g58104 g22465 g28912 g57496 g16058 g57816 g11623 g40456 g44430 g32607 g12699 g70223 g31553 g35054 g39648 g74680 maker-scaffold02834-augustus-gene-0.21 maker-scaffold00356-snap-gene-0.36 g18791 g4390 augustus_masked-scaffold02498-abinit-gene-0.2 augustus_masked-scaffold01241-abinit-gene-0.12 g27238 maker-scaffold00150-snap-gene-1.25 augustus_masked-scaffold04570-abinit-gene-0.8
maker-scaffold37003-snap-gene-0.3 augustus_masked-scaffold27847-abinit-gene-0.0 g54592 g72136 g68668 g55568 augustus_masked-scaffold00545-abinit-gene-0.2 g53219 g7582 g27993 snap_masked-scaffold01469-abinit-gene-0.18 g53117 g43720 g63856 g40578 g53084 g38441 g18930 g31159 maker-scaffold01842-snap-gene-0.37 g44564 g53734 g13421 g68954 augustus_masked-scaffold19367-abinit-gene-0.0
g39244 maker-scaffold18643-augustus-gene-0.2 maker-scaffold00335-snap-gene-1.7 g18165 g59255 g39699 g24504 maker-scaffold06432-augustus-gene-0.15 maker-scaffold00226-snap-gene-1.26 g13079 g21141 maker-scaffold00752-snap-gene-0.34 g45713 g72526 augustus_masked-scaffold05711-abinit-gene-0.4 g52481 snap_masked-scaffold05909-abinit-gene-0.10 g50444 g41473 g17305 g29433 g12604 maker-scaffold14006-augustus-gene-0.3 g53757 augustus_masked-scaffold05587-abinit-gene-0.4
g3058 g53849 maker-scaffold16379-augustus-gene-0.2 augustus_masked-scaffold04073-abinit-gene-0.3 snap_masked-scaffold11393-abinit-gene-0.4 g5374 maker-scaffold18343-snap-gene-0.1 g71924 g29206 g36602 g69321 augustus_masked-scaffold13853-abinit-gene-0.1 maker-scaffold04635-snap-gene-0.20 snap_masked-scaffold00020-abinit-gene-2.10 maker-scaffold00004-snap-gene-1.38 g34536 snap_masked-scaffold08852-abinit-gene-0.4 g48060 g43424 g39680 g41661 augustus_masked-scaffold03207-abinit-gene-0.8 g77873 g27362 g33446
g22952 g17274 g6214 g33747 g13357 g58700 g3265 maker-scaffold00679-snap-gene-0.50 g31876 g28556 g61060 g57717 maker-scaffold04080-snap-gene-0.14 maker-scaffold00121-snap-gene-0.27 g56527 maker-scaffold30943-snap-gene-0.2 g34397 g6598 maker-scaffold01594-augustus-gene-0.21 g40218 maker-scaffold03514-snap-gene-0.14 g35971 g9731 g14958 g4403
g19513 g58043 augustus_masked-scaffold00713-abinit-gene-0.1 g49022 g49020 g52756 g7185 g37182 g50532 g29336 g40739 maker-scaffold05629-augustus-gene-0.10 g66887 maker-scaffold00082-augustus-gene-0.34 maker-scaffold00751-augustus-gene-0.32 g43352 g53705 g60884 maker-scaffold00022-augustus-gene-1.35 g10842 g43664 g6281 g76244 g47658 g47522
g61107 g6442 g16845 g54344 g3480 g43946 g16390 g25542 g12398 g23738 maker-scaffold04666-snap-gene-0.8 g48635 maker-scaffold17580-snap-gene-0.6 g50476 g3840 augustus_masked-scaffold07950-abinit-gene-0.1 g48266 augustus_masked-scaffold09580-abinit-gene-0.0 maker-scaffold04373-snap-gene-0.15 g11464 maker-scaffold01033-snap-gene-0.30 g61276 maker-scaffold02230-augustus-gene-0.21 maker-scaffold00786-snap-gene-0.65 augustus_masked-scaffold01179-abinit-gene-0.4
g26422 maker-scaffold00983-augustus-gene-0.40 augustus_masked-scaffold00571-abinit-gene-0.8 g33018 maker-scaffold00145-augustus-gene-0.27 g52635 g4055 g24480 g78925 g48882 g50784 g9670 maker-scaffold07767-augustus-gene-0.5 g38415 g41677 augustus_masked-scaffold04045-abinit-gene-0.0 g59682 g67354 g51517 g29041 g52901 augustus_masked-scaffold02730-abinit-gene-0.6 g17620 g7360 g6980
g35241 maker-scaffold00814-snap-gene-0.36 maker-scaffold04868-snap-gene-0.17 g3635 g57823 maker-scaffold04876-snap-gene-0.26 snap_masked-scaffold08674-abinit-gene-0.9 g64292 g71031 g9613 maker-scaffold01422-augustus-gene-0.24 maker-scaffold02417-augustus-gene-0.19 g57701 snap_masked-scaffold01737-abinit-gene-0.23 augustus_masked-scaffold05288-abinit-gene-0.0 g6309 augustus_masked-scaffold07862-abinit-gene-0.1 g37987 g21625 maker-scaffold01304-snap-gene-0.31 g31378 g3119 g51278 g33574 g7891
g28927 maker-scaffold04559-snap-gene-0.22 maker-scaffold00551-augustus-gene-0.41 g38683 g33351 g51953 g14601 augustus_masked-scaffold01953-abinit-gene-0.6 g34298 g53574 g46355 g55420 g22835 g15987 g26637 g38437 maker-scaffold02803-snap-gene-0.21 g61216 g15735 maker-scaffold02863-snap-gene-0.21 g41069 g66639 g70416 g15488 maker-scaffold00836-augustus-gene-0.29
g50469 g26955 augustus_masked-scaffold00495-abinit-gene-0.6 g55561 g7781 snap_masked-scaffold04903-abinit-gene-0.8 g72496 augustus_masked-scaffold17328-abinit-gene-0.0 maker-scaffold03641-augustus-gene-0.10 g63336 g65372 g27713 g64731 g62233 maker-scaffold06565-snap-gene-0.15 g53729 g7265 g4202 g78501 maker-scaffold21977-snap-gene-0.5 g40966 maker-scaffold03108-snap-gene-0.11 g7605 augustus_masked-scaffold03130-abinit-gene-0.1 g23855
augustus_masked-scaffold03381-abinit-gene-0.1 snap_masked-scaffold12859-abinit-gene-0.1 maker-scaffold03595-snap-gene-0.28 maker-scaffold12305-snap-gene-0.9 g18027 g29726 g8366 g74348 augustus_masked-scaffold12913-abinit-gene-0.0 g58907 g2094 augustus_masked-scaffold30127-abinit-gene-0.0 maker-scaffold38015-augustus-gene-0.2 maker-scaffold00497-snap-gene-1.14 g18415 g8733 g62070 g57372 g67962 g70190 maker-scaffold02589-augustus-gene-0.14 g26584 g4621 g41337 g67866
g31726 maker-scaffold00140-augustus-gene-0.33 g9754 g41907 g38311 g78416 g64839 g21821 augustus_masked-scaffold10106-abinit-gene-0.0 g38190 g42948 g68414 g42984 g37235 augustus_masked-scaffold14610-abinit-gene-0.0 g52637 g13663 g51398 maker-scaffold09373-snap-gene-0.10 maker-scaffold01762-snap-gene-0.36 g10440 g24474 g49070 g10404 g3109
maker-scaffold05014-augustus-gene-0.15 g13213 g52918 augustus_masked-scaffold29628-abinit-gene-0.0 augustus_masked-scaffold00098-abinit-gene-1.6 maker-scaffold13182-augustus-gene-0.5 g38888 g8368 maker-scaffold01720-snap-gene-0.38 augustus_masked-scaffold01198-abinit-gene-0.8 maker-scaffold01765-snap-gene-0.39 maker-scaffold20973-snap-gene-0.5 g4562 g68306 maker-scaffold00837-augustus-gene-0.50 g21583 g9321 g21757 maker-scaffold09092-augustus-gene-0.2 g69895 maker-scaffold00287-snap-gene-1.27 g8652 g8695 g60941 augustus_masked-scaffold00002-abinit-gene-3.4
augustus_masked-scaffold16374-abinit-gene-0.0 g45310 g16351 maker-scaffold02930-snap-gene-0.13 g41054 augustus_masked-scaffold01968-abinit-gene-0.4 g6407 g45893 g27338 g42468 g8218 g75222 g12284 g30603 snap_masked-scaffold00099-abinit-gene-1.14 g33047 g77052 g46990 g19246 g64784 augustus_masked-scaffold02350-abinit-gene-0.0 g77329 g48622 maker-scaffold02196-augustus-gene-0.25 snap_masked-scaffold03771-abinit-gene-0.12
maker-scaffold07627-snap-gene-0.18 maker-scaffold14142-augustus-gene-0.6 g17833 snap_masked-scaffold31847-abinit-gene-0.0 maker-scaffold07004-augustus-gene-0.12 augustus_masked-scaffold02224-abinit-gene-0.0 g65335 g58123 maker-scaffold07763-augustus-gene-0.6 maker-scaffold04682-augustus-gene-0.14 augustus_masked-scaffold02758-abinit-gene-0.3 maker-scaffold00037-augustus-gene-1.53 g27281 augustus_masked-scaffold11573-abinit-gene-0.1 maker-scaffold05783-snap-gene-0.8 snap_masked-scaffold00333-abinit-gene-0.14 g44954 g790 maker-scaffold01791-snap-gene-0.37 augustus_masked-scaffold17875-abinit-gene-0.3 g385 maker-scaffold03519-augustus-gene-0.17 g3837 g66190 maker-scaffold03707-augustus-gene-0.14
g35731 maker-scaffold06331-augustus-gene-0.17 g38510 snap_masked-scaffold12963-abinit-gene-0.4 maker-scaffold12929-augustus-gene-0.4 g26711 g39780 g68229 g66783 g47187 g74245 g33024 snap_masked-scaffold11393-abinit-gene-0.5 maker-scaffold00345-augustus-gene-0.33 g51995 maker-scaffold04929-augustus-gene-0.17 g47751 snap_masked-scaffold10234-abinit-gene-0.6 g3495 g48047 g5504 g27282 g41276 g34281 g32916
g8826 maker-scaffold01489-augustus-gene-0.26 g17866 g70635 g69204 maker-scaffold01314-snap-gene-0.30 g33203 g62505 g27652 g42648 maker-scaffold03644-augustus-gene-0.20 g52172 maker-scaffold01527-augustus-gene-0.27 maker-scaffold13372-augustus-gene-0.10 g32132 g55083 augustus_masked-scaffold05042-abinit-gene-0.1 g14514 g37211 maker-scaffold00028-snap-gene-1.55 g15955 g33520 g67069 g4552 maker-scaffold13138-augustus-gene-0.5
snap_masked-scaffold11913-abinit-gene-0.2 augustus_masked-scaffold12193-abinit-gene-0.1 g33223 g50948 maker-scaffold01965-augustus-gene-0.29 snap_masked-scaffold08674-abinit-gene-0.11 g16875 maker-scaffold04266-snap-gene-0.15 g16333 maker-scaffold04949-augustus-gene-0.13 g39902 g16486 maker-scaffold02064-augustus-gene-0.29 augustus_masked-scaffold00313-abinit-gene-0.10 augustus_masked-scaffold04989-abinit-gene-0.11 g19389 g31603 g5198 g14187 maker-scaffold25948-snap-gene-0.4 maker-scaffold05141-snap-gene-0.20 maker-scaffold00305-augustus-gene-1.15 g12497 g10312 maker-scaffold15433-augustus-gene-0.8
maker-scaffold20926-augustus-gene-0.2 g11498 g14992 g321 g58876 maker-scaffold15715-augustus-gene-0.8 g36486 snap_masked-scaffold10029-abinit-gene-0.9 g24700 maker-scaffold09322-augustus-gene-0.13 g25813 maker-scaffold02873-augustus-gene-0.25 g31658 g59128 maker-scaffold10158-snap-gene-0.16 g62681 g37435 augustus_masked-scaffold01904-abinit-gene-0.0 g36489 g57583 maker-scaffold04943-snap-gene-0.25 g44218 maker-scaffold02265-augustus-gene-0.22 g71843 g70246
g70411 maker-scaffold02681-snap-gene-0.13 g33907 g63438 maker-scaffold00632-augustus-gene-0.49 g28755 maker-scaffold06023-snap-gene-0.9 maker-scaffold22188-snap-gene-0.4 maker-scaffold00276-snap-gene-1.9 g64559 g43900 g48226 g68604 g48087 g37970 maker-scaffold00205-augustus-gene-1.23 maker-scaffold04318-snap-gene-0.17 g76334 maker-scaffold06225-snap-gene-0.17 g1170 g44621 g15388 g26941 maker-scaffold33835-augustus-gene-0.2 g35240
snap_masked-scaffold17101-abinit-gene-0.1 g61607 g13242 maker-scaffold13872-snap-gene-0.7 g72830 snap_masked-scaffold14276-abinit-gene-0.3 g62317 maker-scaffold02417-augustus-gene-0.21 g50251 g21883 maker-scaffold09297-snap-gene-0.7 g10789 g7067 g12981 g8582 g49726 maker-scaffold11475-snap-gene-0.10 g13226 g64440 g43177 g57671 maker-scaffold02441-snap-gene-0.18 g73200 g35366 augustus_masked-scaffold02715-abinit-gene-0.5
augustus_masked-scaffold03214-abinit-gene-0.7 g53960 g21478 g43125 maker-scaffold09453-augustus-gene-0.7 g28016 g16059 maker-scaffold00729-snap-gene-0.51 g26668 g49635 augustus_masked-scaffold01387-abinit-gene-0.2 maker-scaffold00138-augustus-gene-1.39 g56997 snap_masked-scaffold13370-abinit-gene-0.3 g31398 maker-scaffold02365-snap-gene-0.17 maker-scaffold19126-snap-gene-0.3 g3454 g54946 g45340 g4467 snap_masked-scaffold13001-abinit-gene-0.4 g74133 augustus_masked-scaffold01407-abinit-gene-0.2 maker-scaffold14403-snap-gene-0.8
g33034 g56608 g10625 g51305 g64356 g7462 g32299 g10753 g53700 g58279 g43164 g15646 maker-scaffold01667-snap-gene-0.36 g6820 g21978 g17600 g39145 g43326 g491 g25729 snap_masked-scaffold01075-abinit-gene-0.41 maker-scaffold01768-augustus-gene-0.34 g61209 snap_masked-scaffold22727-abinit-gene-0.2 g41685
snap_masked-scaffold12685-abinit-gene-0.2 g43962 g64524 augustus_masked-scaffold01289-abinit-gene-0.10 maker-scaffold00015-augustus-gene-1.27 augustus_masked-scaffold01836-abinit-gene-0.4 augustus_masked-scaffold11265-abinit-gene-0.3 g64561 g33948 g4974 g11189 g51594 maker-scaffold04662-augustus-gene-0.23 g65034 g50110 maker-scaffold01476-snap-gene-0.34 g57638 g2780 g17020 g5991 g10591 maker-scaffold05587-snap-gene-0.17 g70702 maker-scaffold05266-snap-gene-0.30 maker-scaffold01330-snap-gene-0.37
maker-scaffold01660-snap-gene-0.28 g18579 g58784 g7793 g37959 maker-scaffold00311-snap-gene-1.16 g41735 g12479 g24470 g44696 g31745 g58158 g11764 g52156 g21495 augustus_masked-scaffold15480-abinit-gene-0.0 g53791 g59842 maker-scaffold07165-augustus-gene-0.3 g29277 maker-scaffold04986-augustus-gene-0.13 maker-scaffold00318-snap-gene-1.27 g15858 maker-scaffold08811-augustus-gene-0.7 g63590
g54809 g59273 g41804 maker-scaffold20877-augustus-gene-0.7 g36627 g16540 g63026 maker-scaffold05324-snap-gene-0.15 snap_masked-scaffold09245-abinit-gene-0.4 g46611 g72630 g31171 g56781 g49419 maker-scaffold00970-snap-gene-0.46 maker-scaffold04635-augustus-gene-0.16 g30920 g39461 g50622 augustus_masked-scaffold00920-abinit-gene-0.3 g142 maker-scaffold22068-snap-gene-0.4 g32324 augustus_masked-scaffold15544-abinit-gene-0.1 g48387
g62398 g28606 g59500 g53558 g28905 g51638 maker-scaffold02083-augustus-gene-0.29 g41345 g64879 maker-scaffold01317-augustus-gene-0.28 g51223 g18803 g45932 augustus_masked-scaffold31275-abinit-gene-0.0 g39269 g62422 g6662 g29804 maker-scaffold02037-augustus-gene-0.16 maker-scaffold01156-snap-gene-0.33 g77961 g51384 g63069 g12174 maker-scaffold04840-snap-gene-0.14
g8657 maker-scaffold00877-snap-gene-0.37 g57379 augustus_masked-scaffold01785-abinit-gene-0.15 g64326 maker-scaffold06231-snap-gene-0.14 g42516 g3336 maker-scaffold02884-augustus-gene-0.16 g27252 maker-scaffold07419-snap-gene-0.22 g13301 g26123 maker-scaffold18112-snap-gene-0.7 snap_masked-scaffold04528-abinit-gene-0.8 g34366 g35983 maker-scaffold07101-snap-gene-0.17 g4633 maker-scaffold05977-snap-gene-0.21 g18874 g58278 g41185 augustus_masked-scaffold02335-abinit-gene-0.1 g2860
g72824 g62737 g56885 g50081 g44162 g53337 g62739 maker-scaffold16038-snap-gene-0.3 g21682 g5744 g48324 g69298 g24838 maker-scaffold17420-snap-gene-0.5 g8110 g21431 augustus_masked-scaffold04043-abinit-gene-0.2 g40199 g45615 g49461 g75465 maker-scaffold09581-snap-gene-0.12 maker-scaffold00191-augustus-gene-0.23 maker-scaffold36723-snap-gene-0.2 g54449
augustus_masked-scaffold00336-abinit-gene-1.8 g64577 augustus_masked-scaffold00656-abinit-gene-0.13 g63155 g18108 g74215 g37885 g6707 augustus_masked-scaffold23944-abinit-gene-0.0 g70379 maker-scaffold01609-augustus-gene-0.35 g67025 g40013 snap_masked-scaffold11589-abinit-gene-0.5 g62389 g46508 g30695 g65110 g23797 augustus_masked-scaffold01034-abinit-gene-0.1 maker-scaffold07782-augustus-gene-0.11 g41516 augustus_masked-scaffold13333-abinit-gene-0.1 g4243 g21432
g30427 g35725 g161 maker-scaffold06585-augustus-gene-0.9 snap_masked-scaffold33893-abinit-gene-0.1 maker-scaffold10448-augustus-gene-0.6 g61822 g328 augustus_masked-scaffold17762-abinit-gene-0.0 g43302 snap_masked-scaffold04271-abinit-gene-0.20 g16365 maker-scaffold02940-augustus-gene-0.16 g15291 g49731 g9923 maker-scaffold07672-augustus-gene-0.7 maker-scaffold06542-snap-gene-0.9 g74364 maker-scaffold04371-snap-gene-0.18 g67525 maker-scaffold00156-augustus-gene-0.28 g11175 g51407 g53660
g11092 g29179 g42582 g69673 g62069 g14038 g35739 maker-scaffold01467-augustus-gene-0.52 g37759 g23092 g73191 maker-scaffold15499-snap-gene-0.4 augustus_masked-scaffold02910-abinit-gene-0.0 maker-scaffold07024-augustus-gene-0.14 g60911 g33801 g42002 g18864 augustus_masked-scaffold09589-abinit-gene-0.2 maker-scaffold12445-snap-gene-0.14 augustus_masked-scaffold03132-abinit-gene-0.5 maker-scaffold17763-snap-gene-0.3
